Protoporphyrin-IX biosynthesis in Glutamicibacter uratoxydans

Class: Porphyrin-containing compound metabolism. Proteins placed by automatic annotation (unreviewed entries).

Sub-pathway: 5-aminolevulinate from L-glutamyl-tRNA(Glu)
Step 1 of 2: glutamyl-tRNA reductase (EC 1.2.1.70). Genes: hemA (AUR04nite_32400, A0A4Y4DWE9)
  (S)-4-amino-5-oxopentanoate + tRNA(Glu) + NADP(+) = L-glutamyl-tRNA(Glu) + NADPH + H(+) [RHEA:12344]
Step 2 of 2: glutamate-1-semialdehyde 2,1-aminomutase (EC 5.4.3.8). Genes: hemL (AUR04nite_32480, A0A4Y4DS22)
  (S)-4-amino-5-oxopentanoate = 5-aminolevulinate [RHEA:14265]

Sub-pathway: coproporphyrinogen-III from 5-aminolevulinate
Step 1 of 4: porphobilinogen synthase (EC 4.2.1.24). Genes: AUR04nite_32470 (A0A4Y4DVT7)
  2 5-aminolevulinate = porphobilinogen + 2 H2O + H(+) [RHEA:24064]
Step 3 of 4: uroporphyrinogen-III synthase (EC 4.2.1.75). Genes: AUR04nite_32460 (A0A4Y4DV28)
  hydroxymethylbilane = uroporphyrinogen III + H2O [RHEA:18965]
Step 4 of 4: uroporphyrinogen decarboxylase (EC 4.1.1.37). Genes: hemE (AUR04nite_32410, A0A4Y4DQT8)
  uroporphyrinogen III + 4 H(+) = coproporphyrinogen III + 4 CO2 [RHEA:19865]
